Glycogen metabolism in Lentisphaera araneosa HTCC2155

Class: Glycan biosynthesis. Proteins placed by automatic annotation (unreviewed entries).

Other members. Genes: LNTAR_19942 (A6DPT3)
